L-lysine biosynthesis via DAP pathway in Dickeya chrysanthemi Ech1591

Class: Amino-acid biosynthesis. Proteins placed by automatic annotation (unreviewed entries).

Sub-pathway: (S)-tetrahydrodipicolinate from L-aspartate
Step 1 of 4: aspartate kinase (EC 2.7.2.4). Genes: Dd1591_0372 (C6CI16)
  L-aspartate + ATP = 4-phospho-L-aspartate + ADP [RHEA:23776]
Step 1 of 4: aspartate kinase (EC 2.7.2.4); homoserine dehydrogenase (EC 1.1.1.3). Genes: Dd1591_0121 (C6CG31), Dd1591_0533 (C6CJ36)
  L-aspartate + ATP = 4-phospho-L-aspartate + ADP [RHEA:23776]
  L-homoserine + NADP(+) = L-aspartate 4-semialdehyde + NADPH + H(+) [RHEA:15761]
  L-homoserine + NAD(+) = L-aspartate 4-semialdehyde + NADH + H(+) [RHEA:15757]
Step 2 of 4: aspartate-semialdehyde dehydrogenase (EC 1.2.1.11). Genes: asd (Dd1591_0219, C6CGP3)
  L-aspartate 4-semialdehyde + phosphate + NADP(+) = 4-phospho-L-aspartate + NADPH + H(+) [RHEA:24284]
Step 3 of 4: 4-hydroxy-tetrahydrodipicolinate synthase (EC 4.3.3.7). Genes: dapA (Dd1591_2984, C6CQL0)
  L-aspartate 4-semialdehyde + pyruvate = (2S,4S)-4-hydroxy-2,3,4,5-tetrahydrodipicolinate + H2O + H(+) [RHEA:34171]
Step 4 of 4: 4-hydroxy-tetrahydrodipicolinate reductase (EC 1.17.1.8). Genes: dapB (Dd1591_0553, C6CJ56)
  (S)-2,3,4,5-tetrahydrodipicolinate + NADP(+) + H2O = (2S,4S)-4-hydroxy-2,3,4,5-tetrahydrodipicolinate + NADPH + H(+) [RHEA:35331]
  (S)-2,3,4,5-tetrahydrodipicolinate + NAD(+) + H2O = (2S,4S)-4-hydroxy-2,3,4,5-tetrahydrodipicolinate + NADH + H(+) [RHEA:35323]

Sub-pathway: LL-2,6-diaminopimelate from (S)-tetrahydrodipicolinate (succinylase route)
Step 1 of 3: 2,3,4,5-tetrahydropyridine-2,6-dicarboxylate N-succinyltransferase (EC 2.3.1.117). Genes: dapD (Dd1591_3168, C6CET5)
  (S)-2,3,4,5-tetrahydrodipicolinate + succinyl-CoA + H2O = (S)-2-succinylamino-6-oxoheptanedioate + CoA [RHEA:17325]
Step 2 of 3: succinyldiaminopimelate transaminase (EC 2.6.1.17); acetylornithine transaminase (EC 2.6.1.11). Genes: argD (Dd1591_0285, C6CH64)
  N-succinyl-(2S,6S)-2,6-diaminopimelate + 2-oxoglutarate = (S)-2-succinylamino-6-oxoheptanedioate + L-glutamate [RHEA:11960]
  N(2)-acetyl-L-ornithine + 2-oxoglutarate = N-acetyl-L-glutamate 5-semialdehyde + L-glutamate [RHEA:18049]
Step 3 of 3: succinyl-diaminopimelate desuccinylase (EC 3.5.1.18). Genes: dapE (Dd1591_2976, C6CQK2)
  N-succinyl-(2S,6S)-2,6-diaminopimelate + H2O = (2S,6S)-2,6-diaminopimelate + succinate [RHEA:22608]

Sub-pathway: DL-2,6-diaminopimelate from LL-2,6-diaminopimelate
Step 1 of 1: diaminopimelate epimerase (EC 5.1.1.7). Genes: dapF (Dd1591_0183, C6CGK6)
  (2S,6S)-2,6-diaminopimelate = meso-2,6-diaminopimelate [RHEA:15393]

Sub-pathway: L-lysine from DL-2,6-diaminopimelate
Step 1 of 1: diaminopimelate decarboxylase (EC 4.1.1.20). Genes: lysA (Dd1591_0733, C6CKW3)
  meso-2,6-diaminopimelate + H(+) = L-lysine + CO2 [RHEA:15101]
